# Thecc1EG034902 targets

Organism: Theobroma cacao
Source: PlantRegMap
Method: promoter scan with the factor's binding motif, no further support

Genes with the motif in their promoter (1211):
Thecc1EG042803, Thecc1EG042294, Thecc1EG022298, Thecc1EG010275, Thecc1EG005026, Thecc1EG021593, Thecc1EG014695, Thecc1EG002144, Thecc1EG013984, Thecc1EG032267, Thecc1EG004436, Thecc1EG002618, Thecc1EG044659, Thecc1EG007949, Thecc1EG005496, Thecc1EG033766, Thecc1EG043127, Thecc1EG030234, Thecc1EG030678, Thecc1EG006057, Thecc1EG021636, Thecc1EG034558, Thecc1EG000674, Thecc1EG021833, Thecc1EG025269,
Thecc1EG000847, Thecc1EG012069, Thecc1EG026343, Thecc1EG011305, Thecc1EG000808, Thecc1EG031600, Thecc1EG031720, Thecc1EG000651, Thecc1EG014505, Thecc1EG017486, Thecc1EG015653, Thecc1EG016260, Thecc1EG030584, Thecc1EG002925, Thecc1EG008998, Thecc1EG029823, Thecc1EG010387, Thecc1EG043617, Thecc1EG016325, Thecc1EG040732, Thecc1EG037242, Thecc1EG038107, Thecc1EG004859, Thecc1EG001497, Thecc1EG041351,
Thecc1EG020454, Thecc1EG042998, Thecc1EG018471, Thecc1EG018740, Thecc1EG006438, Thecc1EG007843, Thecc1EG030455, Thecc1EG006776, Thecc1EG015797, Thecc1EG031405, Thecc1EG033797, Thecc1EG020227, Thecc1EG040263, Thecc1EG014126, Thecc1EG046152, Thecc1EG001323, Thecc1EG037828, Thecc1EG032481, Thecc1EG028726, Thecc1EG029674, Thecc1EG044788, Thecc1EG031297, Thecc1EG041168, Thecc1EG036978, Thecc1EG024925,
Thecc1EG030756, Thecc1EG040241, Thecc1EG015837, Thecc1EG036033, Thecc1EG037410, Thecc1EG003923, Thecc1EG029801, Thecc1EG004322, Thecc1EG034096, Thecc1EG001952, Thecc1EG016939, Thecc1EG044249, Thecc1EG035723, Thecc1EG021729, Thecc1EG033982, Thecc1EG034776, Thecc1EG020626, Thecc1EG037281, Thecc1EG034101, Thecc1EG005937, Thecc1EG007556, Thecc1EG001112, Thecc1EG000589, Thecc1EG040933, Thecc1EG026789,
Thecc1EG031929, Thecc1EG028846, Thecc1EG035606, Thecc1EG042286, Thecc1EG034712, Thecc1EG039817, Thecc1EG025548, Thecc1EG010133, Thecc1EG024810, Thecc1EG011859, Thecc1EG004275, Thecc1EG006544, Thecc1EG034088, Thecc1EG003008, Thecc1EG042997, Thecc1EG018189, Thecc1EG028878, Thecc1EG037745, Thecc1EG027704, Thecc1EG007342, Thecc1EG018735, Thecc1EG019085, Thecc1EG042474, Thecc1EG001888, Thecc1EG008322,
Thecc1EG031194, Thecc1EG034913, Thecc1EG025770, Thecc1EG035184, Thecc1EG010503, Thecc1EG036370, Thecc1EG021374, Thecc1EG043595, Thecc1EG017639, Thecc1EG021508, Thecc1EG038447, Thecc1EG019095, Thecc1EG034130, Thecc1EG006847, Thecc1EG022271, Thecc1EG018676, Thecc1EG024568, Thecc1EG005516, Thecc1EG006686, Thecc1EG029326, Thecc1EG046880, Thecc1EG012025, Thecc1EG043879, Thecc1EG023881, Thecc1EG016605,
Thecc1EG027499, Thecc1EG045358, Thecc1EG045219, Thecc1EG028235, Thecc1EG012162, Thecc1EG014902, Thecc1EG037974, Thecc1EG021222, Thecc1EG037113, Thecc1EG016629, Thecc1EG034272, Thecc1EG041631, Thecc1EG005280, Thecc1EG016350, Thecc1EG005773, Thecc1EG020340, Thecc1EG008859, Thecc1EG035034, Thecc1EG002124, Thecc1EG030338, Thecc1EG007194, Thecc1EG021372, Thecc1EG011970, Thecc1EG040647, Thecc1EG018741,
Thecc1EG021684, Thecc1EG001338, Thecc1EG044781, Thecc1EG031092, Thecc1EG028837, Thecc1EG007264, Thecc1EG014522, Thecc1EG029570, Thecc1EG010576, Thecc1EG038586, Thecc1EG014894, Thecc1EG020468, Thecc1EG014089, Thecc1EG025459, Thecc1EG016460, Thecc1EG021694, Thecc1EG008997, Thecc1EG039631, Thecc1EG027224, Thecc1EG012023, Thecc1EG032325, Thecc1EG013483, Thecc1EG010550, Thecc1EG016365, Thecc1EG030816,
Thecc1EG036391, Thecc1EG009715, Thecc1EG042507, Thecc1EG015461, Thecc1EG031622, Thecc1EG014786, Thecc1EG035690, Thecc1EG029983, Thecc1EG001159, Thecc1EG006908, Thecc1EG010075, Thecc1EG004180, Thecc1EG029939, Thecc1EG023663, Thecc1EG012163, Thecc1EG028433, Thecc1EG025713, Thecc1EG033634, Thecc1EG021878, Thecc1EG021772, Thecc1EG022864, Thecc1EG030410, Thecc1EG006239, Thecc1EG009668, Thecc1EG017294,
Thecc1EG016402, Thecc1EG031270, Thecc1EG004788, Thecc1EG021193, Thecc1EG008612, Thecc1EG016899, Thecc1EG007071, Thecc1EG020389, Thecc1EG029126, Thecc1EG027303, Thecc1EG009561, Thecc1EG046933, Thecc1EG018331, Thecc1EG006971, Thecc1EG022166, Thecc1EG025144, Thecc1EG001714, Thecc1EG011239, Thecc1EG036789, Thecc1EG018984, Thecc1EG046931, Thecc1EG044444, Thecc1EG005772, Thecc1EG030569, Thecc1EG036394,
Thecc1EG004735, Thecc1EG024866, Thecc1EG015192, Thecc1EG016743, Thecc1EG037752, Thecc1EG010748, Thecc1EG007172, Thecc1EG015015, Thecc1EG028619, Thecc1EG025791, Thecc1EG016586, Thecc1EG016575, Thecc1EG009082, Thecc1EG032716, Thecc1EG034833, Thecc1EG002762, Thecc1EG025968, Thecc1EG040058, Thecc1EG012373, Thecc1EG019939, Thecc1EG022738, Thecc1EG044453, Thecc1EG007214, Thecc1EG022598, Thecc1EG030441,
Thecc1EG040309, Thecc1EG006157, Thecc1EG023986, Thecc1EG018508, Thecc1EG006759, Thecc1EG016763, Thecc1EG022349, Thecc1EG016668, Thecc1EG000527, Thecc1EG043407, Thecc1EG014277, Thecc1EG042312, Thecc1EG029878, Thecc1EG041693, Thecc1EG031190, Thecc1EG020897, Thecc1EG010295, Thecc1EG041422, Thecc1EG045121, Thecc1EG006140, Thecc1EG016587, Thecc1EG021106, Thecc1EG042800, Thecc1EG040575, Thecc1EG030008,
Thecc1EG034713, Thecc1EG013741, Thecc1EG029869, Thecc1EG017883, Thecc1EG020452, Thecc1EG010343, Thecc1EG033951, Thecc1EG037044, Thecc1EG031445, Thecc1EG037765, Thecc1EG025678, Thecc1EG013869, Thecc1EG022213, Thecc1EG000828, Thecc1EG041188, Thecc1EG015621, Thecc1EG024491, Thecc1EG026819, Thecc1EG017331, Thecc1EG025756, Thecc1EG022394, Thecc1EG015810, Thecc1EG041044, Thecc1EG043123, Thecc1EG034804,
Thecc1EG001474, Thecc1EG015881, Thecc1EG006195, Thecc1EG031724, Thecc1EG040384, Thecc1EG004374, Thecc1EG001005, Thecc1EG011600, Thecc1EG006072, Thecc1EG044452, Thecc1EG037773, Thecc1EG039344, Thecc1EG000376, Thecc1EG021770, Thecc1EG020704, Thecc1EG008216, Thecc1EG030863, Thecc1EG032010, Thecc1EG045182, Thecc1EG012834, Thecc1EG017356, Thecc1EG005817, Thecc1EG042342, Thecc1EG042388, Thecc1EG014551,
Thecc1EG001538, Thecc1EG016145, Thecc1EG022179, Thecc1EG001192, Thecc1EG036874, Thecc1EG025933, Thecc1EG011841, Thecc1EG031381, Thecc1EG032035, Thecc1EG001370, Thecc1EG019096, Thecc1EG025347, Thecc1EG006972, Thecc1EG037811, Thecc1EG027271, Thecc1EG006362, Thecc1EG021275, Thecc1EG030832, Thecc1EG033499, Thecc1EG023446, Thecc1EG015286, Thecc1EG005187, Thecc1EG026349, Thecc1EG014896, Thecc1EG040388,
Thecc1EG004782, Thecc1EG019813, Thecc1EG041287, Thecc1EG019380, Thecc1EG004482, Thecc1EG025549, Thecc1EG005005, Thecc1EG014175, Thecc1EG019712, Thecc1EG016401, Thecc1EG018529, Thecc1EG030224, Thecc1EG014508, Thecc1EG020765, Thecc1EG016964, Thecc1EG009553, Thecc1EG004667, Thecc1EG000857, Thecc1EG038303, Thecc1EG006687, Thecc1EG003127, Thecc1EG006212, Thecc1EG037181, Thecc1EG004534, Thecc1EG008431,
Thecc1EG041727, Thecc1EG015004, Thecc1EG030576, Thecc1EG007730, Thecc1EG017355, Thecc1EG039819, Thecc1EG045366, Thecc1EG030204, Thecc1EG033970, Thecc1EG025692, Thecc1EG042639, Thecc1EG044066, Thecc1EG010652, Thecc1EG045682, Thecc1EG037985, Thecc1EG038899, Thecc1EG037756, Thecc1EG038311, Thecc1EG016213, Thecc1EG046861, Thecc1EG008373, Thecc1EG030481, Thecc1EG015850, Thecc1EG029731, Thecc1EG029618,
Thecc1EG029982, Thecc1EG038545, Thecc1EG037052, Thecc1EG043365, Thecc1EG042413, Thecc1EG034258, Thecc1EG042183, Thecc1EG021477, Thecc1EG040932, Thecc1EG006411, Thecc1EG001715, Thecc1EG026419, Thecc1EG038448, Thecc1EG022918, Thecc1EG032248, Thecc1EG043093, Thecc1EG014398, Thecc1EG022341, Thecc1EG028961, Thecc1EG007836, Thecc1EG001923, Thecc1EG043432, Thecc1EG043491, Thecc1EG016099, Thecc1EG034129,
Thecc1EG007086, Thecc1EG029441, Thecc1EG047055, Thecc1EG000610, Thecc1EG046694, Thecc1EG005888, Thecc1EG043179, Thecc1EG034677, Thecc1EG001113, Thecc1EG022582, Thecc1EG005056, Thecc1EG005870, Thecc1EG003027, Thecc1EG024864, Thecc1EG017521, Thecc1EG000273, Thecc1EG030685, Thecc1EG037120, Thecc1EG034028, Thecc1EG007339, Thecc1EG045397, Thecc1EG029728, Thecc1EG012339, Thecc1EG020658, Thecc1EG003642,
Thecc1EG019367, Thecc1EG006960, Thecc1EG039859, Thecc1EG014111, Thecc1EG038470, Thecc1EG002577, Thecc1EG041653, Thecc1EG042968, Thecc1EG019668, Thecc1EG008318, Thecc1EG029988, Thecc1EG021835, Thecc1EG001540, Thecc1EG014643, Thecc1EG028976, Thecc1EG001736, Thecc1EG026035, Thecc1EG029067, Thecc1EG027505, Thecc1EG006123, Thecc1EG042380, Thecc1EG003145, Thecc1EG039219, Thecc1EG042287, Thecc1EG007301,
Thecc1EG027195, Thecc1EG018069, Thecc1EG025048, Thecc1EG017042, Thecc1EG008374, Thecc1EG039745, Thecc1EG021762, Thecc1EG006003, Thecc1EG031020, Thecc1EG006221, Thecc1EG007764, Thecc1EG017923, Thecc1EG020803, Thecc1EG041329, Thecc1EG011803, Thecc1EG041383, Thecc1EG016770, Thecc1EG036910, Thecc1EG042079, Thecc1EG037904, Thecc1EG030508, Thecc1EG021916, Thecc1EG011862, Thecc1EG010975, Thecc1EG005355,
Thecc1EG011009, Thecc1EG038397, Thecc1EG020285, Thecc1EG043038, Thecc1EG004603, Thecc1EG041105, Thecc1EG034378, Thecc1EG004783, Thecc1EG027281, Thecc1EG019537, Thecc1EG006881, Thecc1EG004591, Thecc1EG039448, Thecc1EG027897, Thecc1EG045017, Thecc1EG021430, Thecc1EG015469, Thecc1EG034892, Thecc1EG008233, Thecc1EG036388, Thecc1EG000885, Thecc1EG004913, Thecc1EG021818, Thecc1EG034135, Thecc1EG002540,
Thecc1EG003001, Thecc1EG020228, Thecc1EG044736, Thecc1EG031083, Thecc1EG035634, Thecc1EG023811, Thecc1EG019435, Thecc1EG035350, Thecc1EG036185, Thecc1EG010655, Thecc1EG012108, Thecc1EG030953, Thecc1EG043094, Thecc1EG039510, Thecc1EG022115, Thecc1EG032390, Thecc1EG030362, Thecc1EG011023, Thecc1EG037576, Thecc1EG015205, Thecc1EG007382, Thecc1EG037497, Thecc1EG017368, Thecc1EG034105, Thecc1EG044502,
Thecc1EG014702, Thecc1EG016386, Thecc1EG030256, Thecc1EG025953, Thecc1EG017925, Thecc1EG006216, Thecc1EG007776, Thecc1EG021685, Thecc1EG008865, Thecc1EG038893, Thecc1EG005181, Thecc1EG026239, Thecc1EG025923, Thecc1EG022108, Thecc1EG042195, Thecc1EG026829, Thecc1EG011212, Thecc1EG019126, Thecc1EG040027, Thecc1EG033565, Thecc1EG011413, Thecc1EG034444, Thecc1EG014293, Thecc1EG009325, Thecc1EG025052,
Thecc1EG022564, Thecc1EG018138, Thecc1EG044405, Thecc1EG000682, Thecc1EG015554, Thecc1EG038053, Thecc1EG018610, Thecc1EG016652, Thecc1EG000030, Thecc1EG020572, Thecc1EG029064, Thecc1EG005231, Thecc1EG007530, Thecc1EG026750, Thecc1EG020644, Thecc1EG007002, Thecc1EG027423, Thecc1EG001119, Thecc1EG000832, Thecc1EG013790, Thecc1EG021074, Thecc1EG012324, Thecc1EG000450, Thecc1EG005337, Thecc1EG042019,
Thecc1EG016321, Thecc1EG017267, Thecc1EG005225, Thecc1EG007388, Thecc1EG030676, Thecc1EG030689, Thecc1EG000665, Thecc1EG009162, Thecc1EG017188, Thecc1EG038923, Thecc1EG043255, Thecc1EG020782, Thecc1EG006600, Thecc1EG005059, Thecc1EG007826, Thecc1EG010986, Thecc1EG017278, Thecc1EG019971, Thecc1EG030245, Thecc1EG013775, Thecc1EG030523, Thecc1EG029267, Thecc1EG040245, Thecc1EG006601, Thecc1EG020064,
Thecc1EG012024, Thecc1EG020226, Thecc1EG014407, Thecc1EG007297, Thecc1EG011672, Thecc1EG002902, Thecc1EG038639, Thecc1EG009922, Thecc1EG001970, Thecc1EG021870, Thecc1EG039092, Thecc1EG008268, Thecc1EG016284, Thecc1EG037925, Thecc1EG037111, Thecc1EG007352, Thecc1EG004468, Thecc1EG006050, Thecc1EG000054, Thecc1EG006700, Thecc1EG015786, Thecc1EG019704, Thecc1EG026680, Thecc1EG046028, Thecc1EG001381,
Thecc1EG005533, Thecc1EG022012, Thecc1EG021759, Thecc1EG037496, Thecc1EG042391, Thecc1EG038713, Thecc1EG007689, Thecc1EG005531, Thecc1EG017333, Thecc1EG021117, Thecc1EG045161, Thecc1EG032106, Thecc1EG001099, Thecc1EG044677, Thecc1EG033093, Thecc1EG021815, Thecc1EG011981, Thecc1EG034019, Thecc1EG037294, Thecc1EG016102, Thecc1EG025853, Thecc1EG018553, Thecc1EG028773, Thecc1EG001551, Thecc1EG038312,
Thecc1EG021605, Thecc1EG007249, Thecc1EG005289, Thecc1EG021660, Thecc1EG022604, Thecc1EG024857, Thecc1EG006777, Thecc1EG011083, Thecc1EG026663, Thecc1EG042694, Thecc1EG012066, Thecc1EG030448, Thecc1EG004820, Thecc1EG012430, Thecc1EG016589, Thecc1EG016564, Thecc1EG042169, Thecc1EG037573, Thecc1EG001496, Thecc1EG041543, Thecc1EG029703, Thecc1EG030688, Thecc1EG037924, Thecc1EG046421, Thecc1EG046954,
Thecc1EG000640, Thecc1EG005114, Thecc1EG037087, Thecc1EG036777, Thecc1EG023846, Thecc1EG024484, Thecc1EG016938, Thecc1EG045187, Thecc1EG037890, Thecc1EG030068, Thecc1EG016067, Thecc1EG041151, Thecc1EG041920, Thecc1EG006602, Thecc1EG004171, Thecc1EG020499, Thecc1EG029830, Thecc1EG022132, Thecc1EG006317, Thecc1EG025216, Thecc1EG029047, Thecc1EG006406, Thecc1EG021551, Thecc1EG030025, Thecc1EG005028,
Thecc1EG035639, Thecc1EG029753, Thecc1EG026346, Thecc1EG025539, Thecc1EG031134, Thecc1EG010368, Thecc1EG006830, Thecc1EG040749, Thecc1EG020453, Thecc1EG007106, Thecc1EG020440, Thecc1EG008493, Thecc1EG006027, Thecc1EG024362, Thecc1EG025733, Thecc1EG035474, Thecc1EG022348, Thecc1EG011475, Thecc1EG042003, Thecc1EG014042, Thecc1EG017195, Thecc1EG020885, Thecc1EG035067, Thecc1EG043214, Thecc1EG042629,
Thecc1EG029918, Thecc1EG004222, Thecc1EG017158, Thecc1EG029812, Thecc1EG005428, Thecc1EG019489, Thecc1EG034106, Thecc1EG041506, Thecc1EG018849, Thecc1EG026675, Thecc1EG023422, Thecc1EG041587, Thecc1EG021638, Thecc1EG037147, Thecc1EG032662, Thecc1EG014962, Thecc1EG008613, Thecc1EG030163, Thecc1EG036197, Thecc1EG041031, Thecc1EG021765, Thecc1EG037986, Thecc1EG037639, Thecc1EG028492, Thecc1EG014772,
Thecc1EG011830, Thecc1EG000342, Thecc1EG027064, Thecc1EG034799, Thecc1EG021536, Thecc1EG033484, Thecc1EG046752, Thecc1EG033996, Thecc1EG025849, Thecc1EG029870, Thecc1EG021959, Thecc1EG029214, Thecc1EG027118, Thecc1EG043556, Thecc1EG000673, Thecc1EG032624, Thecc1EG015860, Thecc1EG002160, Thecc1EG027410, Thecc1EG014532, Thecc1EG037070, Thecc1EG027222, Thecc1EG046829, Thecc1EG037662, Thecc1EG010942,
Thecc1EG016372, Thecc1EG034428, Thecc1EG016838, Thecc1EG034120, Thecc1EG025653, Thecc1EG034133, Thecc1EG004815, Thecc1EG020540, Thecc1EG040807, Thecc1EG033602, Thecc1EG024854, Thecc1EG034134, Thecc1EG029252, Thecc1EG023758, Thecc1EG022261, Thecc1EG002725, Thecc1EG047078, Thecc1EG020910, Thecc1EG006223, Thecc1EG025427, Thecc1EG014703, Thecc1EG039594, Thecc1EG044877, Thecc1EG010673, Thecc1EG004254,
Thecc1EG035643, Thecc1EG036941, Thecc1EG014912, Thecc1EG006891, Thecc1EG002718, Thecc1EG003962, Thecc1EG046826, Thecc1EG045260, Thecc1EG020018, Thecc1EG000485, Thecc1EG017102, Thecc1EG025585, Thecc1EG005374, Thecc1EG021967, Thecc1EG040901, Thecc1EG020110, Thecc1EG042131, Thecc1EG016887, Thecc1EG020675, Thecc1EG004845, Thecc1EG017321, Thecc1EG016788, Thecc1EG016840, Thecc1EG032399, Thecc1EG034194,
Thecc1EG020445, Thecc1EG028013, Thecc1EG032161, Thecc1EG003748, Thecc1EG007643, Thecc1EG021371, Thecc1EG000955, Thecc1EG004668, Thecc1EG012089, Thecc1EG015388, Thecc1EG003851, Thecc1EG003516, Thecc1EG002504, Thecc1EG040074, Thecc1EG026823, Thecc1EG038346, Thecc1EG001387, Thecc1EG037390, Thecc1EG020439, Thecc1EG021491, Thecc1EG005273, Thecc1EG024889, Thecc1EG006000, Thecc1EG024085, Thecc1EG029425,
Thecc1EG007080, Thecc1EG006603, Thecc1EG036128, Thecc1EG012504, Thecc1EG022509, Thecc1EG042692, Thecc1EG034404, Thecc1EG030539, Thecc1EG010886, Thecc1EG000470, Thecc1EG029645, Thecc1EG043325, Thecc1EG012800, Thecc1EG043128, Thecc1EG007222, Thecc1EG030919, Thecc1EG038590, Thecc1EG005895, Thecc1EG011648, Thecc1EG041833, Thecc1EG029415, Thecc1EG027490, Thecc1EG023810, Thecc1EG025314, Thecc1EG030510,
Thecc1EG005897, Thecc1EG023778, Thecc1EG034711, Thecc1EG044789, Thecc1EG001312, Thecc1EG015225, Thecc1EG039290, Thecc1EG022935, Thecc1EG036577, Thecc1EG037311, Thecc1EG037065, Thecc1EG025908, Thecc1EG014458, Thecc1EG043083, Thecc1EG021231, Thecc1EG016186, Thecc1EG030058, Thecc1EG006679, Thecc1EG026646, Thecc1EG015006, Thecc1EG034561, Thecc1EG012229, Thecc1EG006943, Thecc1EG004839, Thecc1EG011378,
Thecc1EG001311, Thecc1EG036866, Thecc1EG040461, Thecc1EG005999, Thecc1EG017271, Thecc1EG041845, Thecc1EG021354, Thecc1EG026689, Thecc1EG008708, Thecc1EG014974, Thecc1EG040863, Thecc1EG005996, Thecc1EG006799, Thecc1EG030733, Thecc1EG034103, Thecc1EG042423, Thecc1EG042323, Thecc1EG042288, Thecc1EG033952, Thecc1EG030023, Thecc1EG039191, Thecc1EG015998, Thecc1EG031557, Thecc1EG044830, Thecc1EG034344,
Thecc1EG011260, Thecc1EG007414, Thecc1EG046937, Thecc1EG020627, Thecc1EG024161, Thecc1EG015893, Thecc1EG015851, Thecc1EG041961, Thecc1EG046315, Thecc1EG031806, Thecc1EG023306, Thecc1EG021535, Thecc1EG006913, Thecc1EG034899, Thecc1EG005130, Thecc1EG042727, Thecc1EG032314, Thecc1EG006299, Thecc1EG032194, Thecc1EG006584, Thecc1EG027073, Thecc1EG019973, Thecc1EG040868, Thecc1EG030573, Thecc1EG021218,
Thecc1EG036336, Thecc1EG021627, Thecc1EG000513, Thecc1EG024560, Thecc1EG042563, Thecc1EG024677, Thecc1EG037284, Thecc1EG037478, Thecc1EG042510, Thecc1EG005032, Thecc1EG002466, Thecc1EG026679, Thecc1EG001961, Thecc1EG015544, Thecc1EG026596, Thecc1EG004922, Thecc1EG031603, Thecc1EG014855, Thecc1EG041298, Thecc1EG000846, Thecc1EG020292, Thecc1EG043208, Thecc1EG016908, Thecc1EG021552, Thecc1EG016639,
Thecc1EG028828, Thecc1EG021441, Thecc1EG021322, Thecc1EG036195, Thecc1EG007386, Thecc1EG001000, Thecc1EG017067, Thecc1EG016410, Thecc1EG005951, Thecc1EG015916, Thecc1EG006517, Thecc1EG031686, Thecc1EG002347, Thecc1EG025799, Thecc1EG025920, Thecc1EG042490, Thecc1EG025486, Thecc1EG038069, Thecc1EG040920, Thecc1EG031481, Thecc1EG033907, Thecc1EG036028, Thecc1EG045652, Thecc1EG003129, Thecc1EG012876,
Thecc1EG011966, Thecc1EG034306, Thecc1EG006783, Thecc1EG029662, Thecc1EG032491, Thecc1EG002174, Thecc1EG037597, Thecc1EG016965, Thecc1EG000154, Thecc1EG028977, Thecc1EG035789, Thecc1EG012409, Thecc1EG005209, Thecc1EG031001, Thecc1EG025980, Thecc1EG032170, Thecc1EG025446, Thecc1EG038140, Thecc1EG036867, Thecc1EG037928, Thecc1EG022392, Thecc1EG012323, Thecc1EG005090, Thecc1EG014726, Thecc1EG031571,
Thecc1EG047092, Thecc1EG003878, Thecc1EG029414, Thecc1EG021984, Thecc1EG030509, Thecc1EG000274, Thecc1EG039264, Thecc1EG030977, Thecc1EG009872, Thecc1EG025145, Thecc1EG016498, Thecc1EG000431, Thecc1EG002942, Thecc1EG010109, Thecc1EG038362, Thecc1EG002427, Thecc1EG030978, Thecc1EG041624, Thecc1EG012449, Thecc1EG034361, Thecc1EG017002, Thecc1EG034784, Thecc1EG011715, Thecc1EG039087, Thecc1EG005724,
Thecc1EG003118, Thecc1EG030892, Thecc1EG038920, Thecc1EG037636, Thecc1EG004304, Thecc1EG031300, Thecc1EG005082, Thecc1EG029272, Thecc1EG029457, Thecc1EG028740, Thecc1EG029040, Thecc1EG041858, Thecc1EG041882, Thecc1EG005342, Thecc1EG006130, Thecc1EG031601, Thecc1EG001856, Thecc1EG000057, Thecc1EG000918, Thecc1EG027485, Thecc1EG008688, Thecc1EG005047, Thecc1EG030954, Thecc1EG000015, Thecc1EG009924,
Thecc1EG030602, Thecc1EG027014, Thecc1EG004544, Thecc1EG015838, Thecc1EG040435, Thecc1EG045859, Thecc1EG016616, Thecc1EG020443, Thecc1EG034079, Thecc1EG030900, Thecc1EG034049, Thecc1EG006420, Thecc1EG001431, Thecc1EG008311, Thecc1EG005678, Thecc1EG034087, Thecc1EG027069, Thecc1EG034957, Thecc1EG034697, Thecc1EG016585, Thecc1EG020717, Thecc1EG011868, Thecc1EG045543, Thecc1EG004470, Thecc1EG012350,
Thecc1EG026677, Thecc1EG026375, Thecc1EG032001, Thecc1EG039581, Thecc1EG039163, Thecc1EG042561, Thecc1EG016928, Thecc1EG020351, Thecc1EG044604, Thecc1EG005848, Thecc1EG025702, Thecc1EG026468, Thecc1EG041698, Thecc1EG017399, Thecc1EG006820, Thecc1EG016261, Thecc1EG030636, Thecc1EG015846, Thecc1EG008116, Thecc1EG020889, Thecc1EG002034, Thecc1EG001246, Thecc1EG004595, Thecc1EG005224, Thecc1EG041076,
Thecc1EG001650, Thecc1EG004346, Thecc1EG034896, Thecc1EG034417, Thecc1EG020006, Thecc1EG028642, Thecc1EG030991, Thecc1EG028518, Thecc1EG028207, Thecc1EG034230, Thecc1EG016604, Thecc1EG004086, Thecc1EG012308, Thecc1EG002738, Thecc1EG004912, Thecc1EG022832, Thecc1EG005468, Thecc1EG006437, Thecc1EG017545, Thecc1EG009324, Thecc1EG010333, Thecc1EG001539, Thecc1EG029052, Thecc1EG034707, Thecc1EG030833,
Thecc1EG017428, Thecc1EG011913, Thecc1EG034305, Thecc1EG028962, Thecc1EG046916, Thecc1EG026025, Thecc1EG020417, Thecc1EG037033, Thecc1EG007088, Thecc1EG021141, Thecc1EG042197
